# Base excision repair - Mucilaginibacter rubeus
KEGG pathway mrub03410
Organism: Mucilaginibacter rubeus (Prokaryotes > Bacteria > Bacteroidota > Mucilaginibacter)
Derived from the reference map by orthology, which does not show that the pathway is active here.
Class: Genetic Information Processing > Replication and repair

Base excision repair (BER) is the predominant DNA damage repair pathway for the processing of small base lesions, derived from oxidation and alkylation damages. BER is normally defined as DNA repair initiated by lesion-specific DNA glycosylases and completed by either of the two sub-pathways: short-patch BER where only one nucleotide is replaced and long-patch BER where 2-13 nucleotides are replaced. Each sub-pathway of BER relies on the formation of protein complexes that assemble at the site of the DNA lesion and facilitate repair in a coordinated fashion. This process of complex formation appears to provide an increase in specificity and efficiency to the BER pathway, thereby facilitating the maintenance of genome integrity by preventing the accumulation of highly toxic repair intermediates.

Genes
* xth (DEO27_013095): exodeoxyribonuclease III [K01142; EC 3.1.11.2]
* xth (DEO27_025680): exodeoxyribonuclease III [K01142; EC 3.1.11.2]
* DEO27_026990: DNA-3-methyladenine glycosylase I [K01246; EC 3.2.2.20]
* DEO27_028620: DNA-3-methyladenine glycosylase 2 family protein [K01247; EC 3.2.2.21]
* ligA (DEO27_019150): NAD-dependent DNA ligase LigA [K01972; EC 6.5.1.2]
* polA (DEO27_026985): DNA polymerase I [K02335; EC 2.7.7.7]
* mutY (DEO27_022880): A/G-specific adenine glycosylase [K03575; EC 3.2.2.31]
* DEO27_012560: uracil-DNA glycosylase [K03648; EC 3.2.2.27]
* DEO27_009905: DNA-3-methyladenine glycosylase [K03652; EC 3.2.2.21]
* recJ (DEO27_001060): single-stranded-DNA-specific exonuclease [K07462; EC 3.1.-.-]
* DEO27_003775: Fpg/Nei family DNA glycosylase [K10563; EC 3.2.2.23, 4.2.99.18]
* DEO27_012730: Fpg/Nei family DNA glycosylase [K10563; EC 3.2.2.23, 4.2.99.18]
* DEO27_021110: Fpg/Nei family DNA glycosylase [K10563; EC 3.2.2.23, 4.2.99.18]
* nth (DEO27_023210): endonuclease III [K10773; EC 3.2.2.-, 4.2.99.18]
